Pathway: Amino sugar and nucleotide sugar metabolism - Aulosira laxa
KEGG pathway alax00520
Organism: Aulosira laxa (Prokaryotes > Bacteria > Cyanobacteriota > Aulosira)
Genes are placed on KEGG's reference pathway by orthology. The organism may not use every step.
Class: Metabolism > Glycan biosynthesis and metabolism

[UDP-MurNAc biosynthesis, Fru-6P => UDP-MurNAc (module M00995, complete in this genome)]
(1) D-Fructose 6-phosphate => D-Glucosamine 6-phosphate. L-Glutamine + D-Fructose 6-phosphate <=> L-Glutamate + D-Glucosamine 6-phosphate (R00768, EC 2.6.1.16). Catalysed by glutamine---fructose-6-phosphate transaminase (isomerizing): NIES50_07130.
(2) D-Glucosamine 6-phosphate <=> alpha-D-Glucosamine 1-phosphate. alpha-D-Glucosamine 1-phosphate <=> D-Glucosamine 6-phosphate (R02060, EC 5.4.2.10). Catalysed by phosphoglucosamine mutase: NIES50_54400.
(3) alpha-D-Glucosamine 1-phosphate => N-Acetyl-alpha-D-glucosamine 1-phosphate. Acetyl-CoA + alpha-D-Glucosamine 1-phosphate <=> CoA + N-Acetyl-alpha-D-glucosamine 1-phosphate (R05332, EC 2.3.1.157). Catalysed by bifunctional UDP-N-acetylglucosamine pyrophosphorylase / glucosamine-1-phosphate N-acetyltransferase: NIES50_39330.
(4) N-Acetyl-alpha-D-glucosamine 1-phosphate => UDP-N-acetyl-alpha-D-glucosamine. UTP + N-Acetyl-alpha-D-glucosamine 1-phosphate <=> Diphosphate + UDP-N-acetyl-alpha-D-glucosamine (R00416, EC 2.7.7.23). Catalysed by bifunctional UDP-N-acetylglucosamine pyrophosphorylase / glucosamine-1-phosphate N-acetyltransferase: NIES50_39330.
(5) UDP-N-acetyl-alpha-D-glucosamine => UDP-N-acetyl-3-(1-carboxyvinyl)-D-glucosamine. Phosphoenolpyruvate + UDP-N-acetyl-alpha-D-glucosamine <=> UDP-N-acetyl-3-(1-carboxyvinyl)-D-glucosamine + Orthophosphate (R00660, EC 2.5.1.7). Catalysed by UDP-N-acetylglucosamine 1-carboxyvinyltransferase: NIES50_24800.
(6) UDP-N-acetyl-3-(1-carboxyvinyl)-D-glucosamine => UDP-N-acetylmuramate. UDP-N-acetylmuramate + NAD+ <=> UDP-N-acetyl-3-(1-carboxyvinyl)-D-glucosamine + NADH + H+ (R03191, EC 1.3.1.98). Catalysed by UDP-N-acetylmuramate dehydrogenase: NIES50_36790. Alternatively: UDP-N-acetylmuramate + NADP+ <=> UDP-N-acetyl-3-(1-carboxyvinyl)-D-glucosamine + NADPH + H+ (R03192, EC 1.3.1.98). Catalysed by UDP-N-acetylmuramate dehydrogenase: NIES50_36790.

[UDP-Glc biosynthesis, Glc => UDP-Glc (module M00549, complete in this genome)]
(1) alpha-D-Glucose => alpha-D-Glucose 6-phosphate. ATP + alpha-D-Glucose <=> ADP + alpha-D-Glucose 6-phosphate (R01786, EC 2.7.1.2). Catalysed by glucokinase: NIES50_23760; glucokinase: NIES50_08460, NIES50_44290. Alternatively: Polyphosphate + alpha-D-Glucose <=> Polyphosphate + alpha-D-Glucose 6-phosphate (R02189, EC 2.7.1.63). Catalysed by polyphosphate glucokinase: NIES50_58550.
(2) alpha-D-Glucose 6-phosphate <=> D-Glucose 1-phosphate. D-Glucose 1-phosphate <=> alpha-D-Glucose 6-phosphate (R00959, EC 5.4.2.2). Catalysed by phosphoglucomutase: NIES50_53360.
(3) D-Glucose 1-phosphate <=> UDP-glucose. UTP + D-Glucose 1-phosphate <=> Diphosphate + UDP-glucose (R00289, EC 2.7.7.9). Catalysed by UTP--glucose-1-phosphate uridylyltransferase: NIES50_40970; UTP---glucose-1-phosphate uridylyltransferase: NIES50_13170.

[GDP-Man biosynthesis, Fru-6P => GDP-Man (module M01000, complete in this genome)]
(1) D-Fructose 6-phosphate <=> D-Mannose 6-phosphate. D-Mannose 6-phosphate <=> D-Fructose 6-phosphate (R00772, EC 5.3.1.8). Catalysed by mannose-6-phosphate isomerase: NIES50_29040, NIES50_66480.
(2) D-Mannose 6-phosphate <=> D-Mannose 1-phosphate (R01818, EC 5.4.2.8). Catalysed by mannose-1-phosphate guanylyltransferase / phosphomannomutase: NIES50_19810.
(3) D-Mannose 1-phosphate <=> GDP-mannose. GTP + D-Mannose 1-phosphate <=> Diphosphate + GDP-mannose (R00885, EC 2.7.7.13). Catalysed by mannose-1-phosphate guanylyltransferase: NIES50_04860; mannose-1-phosphate guanylyltransferase / phosphomannomutase: NIES50_19810.

[UDP-Gal biosynthesis, Gal => UDP-Gal (module M00554, complete in this genome)]
(1) alpha-D-Galactose => alpha-D-Galactose 1-phosphate. ATP + alpha-D-Galactose <=> ADP + alpha-D-Galactose 1-phosphate (R01092, EC 2.7.1.6). Catalysed by galactokinase: NIES50_06570.
(2) alpha-D-Galactose 1-phosphate <=> UDP-alpha-D-galactose. UDP-glucose + alpha-D-Galactose 1-phosphate <=> D-Glucose 1-phosphate + UDP-alpha-D-galactose (R00955, EC 2.7.7.12). Catalysed by UDPglucose--hexose-1-phosphate uridylyltransferase: NIES50_63650.

[UDP-Galf biosynthesis, UDP-Glc => UDP-Galf (module M01004, complete in this genome)]
(1) UDP-glucose <=> UDP-alpha-D-galactose (R00291, EC 5.1.3.2). Catalysed by UDP-glucose 4-epimerase: NIES50_01020, NIES50_33740.
(2) UDP-alpha-D-galactose <=> UDP-alpha-D-galactofuranose (R00505, EC 5.4.99.9). Catalysed by UDP-galactopyranose mutase: NIES50_24970, NIES50_54230.

[UDP-Xyl/L-Ara biosynthesis, UDP-Glc => UDP-Xyl => UDP-L-Ala (module M00997, partly present)]
(1) UDP-glucose => UDP-glucuronate. UDP-glucose + H2O + 2 NAD+ <=> UDP-glucuronate + 2 NADH + 2 H+ (R00286, EC 1.1.1.22). Catalysed by UDPglucose 6-dehydrogenase: NIES50_08550.
(2) UDP-glucuronate => UDP-D-xylose. UDP-glucuronate <=> UDP-D-xylose + CO2 (R01384, EC 4.1.1.35). Catalysed by UDP-glucuronate decarboxylase: NIES50_08560.
(3) UDP-D-xylose <=> UDP-L-arabinose. Reaction R01473. No gene is listed for this step.

[Further reactions]
- 1,6-Anhydro-N-acetyl-beta-muramate => N-Acetylmuramic acid 6-phosphate. ATP + 1,6-Anhydro-N-acetyl-beta-muramate + H2O <=> ADP + N-Acetylmuramic acid 6-phosphate (R12755, EC 2.7.1.170). Catalysed by anhydro-N-acetylmuramic acid kinase: NIES50_27290.
- D-Glucosamine 6-phosphate => D-Fructose 6-phosphate. D-Glucosamine 6-phosphate + H2O <=> D-Fructose 6-phosphate + Ammonia (R00765, EC 3.5.99.6). Catalysed by glucosamine-6-phosphate deaminase: NIES50_02280.
- UDP-N-acetyl-alpha-D-glucosamine <=> UDP-N-acetyl-D-mannosamine (R00420, EC 5.1.3.14). Catalysed by UDP-N-acetylglucosamine 2-epimerase (non-hydrolysing): NIES50_34780.
- N-Acetyl-D-glucosamine <=> N-Acetyl-D-mannosamine (R01207, EC 5.1.3.8). Catalysed by N-acylglucosamine 2-epimerase: NIES50_07490.
- N-Acetyl-D-mannosamine 6-phosphate <=> N-Acetyl-D-glucosamine 6-phosphate. N-Acetyl-D-glucosamine 6-phosphate <=> N-Acetyl-D-mannosamine 6-phosphate (R02087, EC 5.1.3.9). Catalysed by N-acylglucosamine-6-phosphate 2-epimerase: NIES50_45520.
- N-Acetyl-D-glucosamine 6-phosphate => D-Glucosamine 6-phosphate. N-Acetyl-D-glucosamine 6-phosphate + H2O <=> D-Glucosamine 6-phosphate + Acetate (R02059, EC 3.5.1.25). Catalysed by N-acetylglucosamine-6-phosphate deacetylase: NIES50_12960.
- Chitobiose => N-Acetyl-D-glucosamine. Chitobiose + H2O <=> 2 N-Acetyl-D-glucosamine (R00022, EC 3.2.1.52). Catalysed by beta-N-acetylhexosaminidase: NIES50_64390.
- N-Acetylmuramic acid 6-phosphate <=> N-Acetyl-D-glucosamine 6-phosphate. (R)-Lactate + N-Acetyl-D-glucosamine 6-phosphate <=> N-Acetylmuramic acid 6-phosphate + H2O (R08555, EC 4.2.1.126). Catalysed by N-acetylmuramic acid 6-phosphate etherase: murQ (NIES50_02740).
- alpha-D-Glucose 6-phosphate <=> beta-D-Fructose 6-phosphate (R02740, EC 5.3.1.9). Catalysed by glucose-6-phosphate isomerase: NIES50_33340.
- alpha-D-Glucose 6-phosphate <=> D-Fructose 6-phosphate (R13199, EC 5.3.1.9). Catalysed by glucose-6-phosphate isomerase: NIES50_33340.
- D-Glucose 1-phosphate <=> ADP-glucose. ATP + D-Glucose 1-phosphate <=> Diphosphate + ADP-glucose (R00948, EC 2.7.7.27). Catalysed by glucose-1-phosphate adenylyltransferase: glgC (NIES50_06240).
- D-Glucose 1-phosphate <=> CDP-glucose. CTP + D-Glucose 1-phosphate <=> Diphosphate + CDP-glucose (R00956, EC 2.7.7.33). Catalysed by glucose-1-phosphate cytidylyltransferase: NIES50_30970, NIES50_33450.
- D-Glucose 1-phosphate => dTDP-glucose. dTTP + D-Glucose 1-phosphate <=> Diphosphate + dTDP-glucose (R02328, EC 2.7.7.24). Catalysed by glucose-1-phosphate thymidylyltransferase: rfbA (NIES50_20180).
- UDP-glucose => UDP-6-sulfoquinovose. UDP-glucose + Sulfite <=> UDP-6-sulfoquinovose + H2O (R05775, EC 3.13.1.1). Catalysed by UDP-sulfoquinovose synthase: NIES50_36090.
- UDP-L-arabinose <=> UDP-L-arabinofuranose (R09009, EC 5.4.99.9). Catalysed by UDP-galactopyranose mutase: NIES50_24970, NIES50_54230.
- D-Fructose => D-Fructose 6-phosphate. ATP + D-Fructose <=> ADP + D-Fructose 6-phosphate (R00760, EC 2.7.1.4). Catalysed by fructokinase: NIES50_62580.

[Modules complete in this genome]
- UDP-Glc biosynthesis, Glc => UDP-Glc (M00549)
- UDP-Gal biosynthesis, Gal => UDP-Gal (M00554)
- UDP-GlcNAc biosynthesis, prokaryotes, Fru-6P => UDP-GlcNAc (M00909)
- UDP-MurNAc biosynthesis, Fru-6P => UDP-MurNAc (M00995)
- UDP-Galf biosynthesis, UDP-Glc => UDP-Galf (M01004)
- GDP-Man biosynthesis, Fru-6P => GDP-Man (M01000)
